7,8-dihydroneopterin triphosphate biosynthesis in Duncaniella muris

Class: Cofactor biosynthesis. Proteins placed by automatic annotation (unreviewed entries).

Sub-pathway: 7,8-dihydroneopterin triphosphate from GTP
Step 1 of 1: GTP cyclohydrolase I (EC 3.5.4.16). Genes: folE (C5O23_02840, A0A2V1INH7)
  GTP + H2O = 7,8-dihydroneopterin 3'-triphosphate + formate + H(+) [RHEA:17473]
